Tryptophan metabolism in Synergistes sp 3 1 syn1
Subsystem of AGORA2 Synergistes sp 3 1 syn1, a genome-scale metabolic model of Synergistes sp 3 1 syn1, version 2.01. It holds 9 reactions and 10 genes.

reaction | equation | compartment | EC | gene rule | PMID
Acetyl Coenzyme A C-Acetyltransferase | 2 Acetyl-CoA <-> Acetoacetyl-CoA + CoA | cytosol | 2.3.1.9 | (HMPREF1006_RS12340 or HMPREF1006_RS02515) or (HMPREF1006_RS12340 or HMPREF1006_RS02515) | -
anthranilate synthase | chorismate + L-glutamine -> anthranilate + L-glutamate + H+ + Pyruvate | cytosol | 4.1.3.27 | HMPREF1006_RS11015 and HMPREF1006_RS11020 | -
anthranilate phosphoribosyltransferase | anthranilate + 5-Phospho-alpha-D-ribose 1-diphosphate -> Diphosphate + N-(5-Phospho-D-ribosyl)anthranilate | cytosol | 2.4.2.18 | HMPREF1006_RS11010 | -
phosphoribosylanthranilate isomerase | N-(5-Phospho-D-ribosyl)anthranilate <-> 1-(2-Carboxyphenylamino)-1-deoxy-D-ribulose 5-phosphate | cytosol | 5.3.1.24 | HMPREF1006_RS11000 | -
indole-3-glycerol-phosphate synthase | 1-(2-Carboxyphenylamino)-1-deoxy-D-ribulose 5-phosphate + H+ -> C-(3-Indolyl)-glycerol 3-phosphate + CO2 + H2O | cytosol | 4.1.1.48 | HMPREF1006_RS11005 | -
tryptophan synthase (indoleglycerol phosphate) | C-(3-Indolyl)-glycerol 3-phosphate + L-serine -> Glyceraldehyde 3-phosphate + H2O + L-tryptophan | cytosol | 4.2.1.20 | (HMPREF1006_RS09310 or HMPREF1006_RS10995) and HMPREF1006_RS10990 | -
(1S,2R)-1-C-(indol-3-yl)glycerol 3-phosphate | C-(3-Indolyl)-glycerol 3-phosphate <-> Glyceraldehyde 3-phosphate + Indole | cytosol | 4.2.1.20 | (HMPREF1006_RS09310 or HMPREF1006_RS10995) and HMPREF1006_RS10990 | -
tryptophan synthase (indole) | Indole + L-serine -> H2O + L-tryptophan | cytosol | 4.2.1.122, 4.2.1.20 | (HMPREF1006_RS10995 or HMPREF1006_RS09310) and HMPREF1006_RS10990 | -
anthranilate synthase 2 | chorismate + Ammonium -> anthranilate + H2O + H+ + Pyruvate | cytosol | 4.1.3.27 | HMPREF1006_RS11020 and HMPREF1006_RS11015 | -

Genes: HMPREF1006_RS12340, HMPREF1006_RS02515, HMPREF1006_RS11010, HMPREF1006_RS11015, HMPREF1006_RS11020, HMPREF1006_RS11005, HMPREF1006_RS11000, HMPREF1006_RS09310, HMPREF1006_RS10995, HMPREF1006_RS10990